A KEGG organism pathway
Organism: Halobacterium litoreum (Prokaryotes > Archaea > Methanobacteriota > Halobacterium)
The steps and any description are KEGG's general ones. This genome's genes are matched to them by orthology.

[Reactions]
- L-Tyrosine <=> 3-(4-Hydroxyphenyl)pyruvate. L-Tyrosine + 2-Oxoglutarate <=> 3-(4-Hydroxyphenyl)pyruvate + L-Glutamate (R00734, EC 2.6.1.1, 2.6.1.9). Catalysed by aspartate aminotransferase: LT972_09465, LT972_10275; histidinol-phosphate aminotransferase: hisC (LT972_07090).
- L-Tyrosine => Tyramine. L-Tyrosine <=> Tyramine + CO2 (R00736, EC 4.1.1.25). Catalysed by tyrosine decarboxylase / aspartate 1-decarboxylase: mfnA (LT972_11145).
- Succinate semialdehyde => Succinate. Succinate semialdehyde + NAD+ + H2O <=> Succinate + NADH + H+ (R00713, EC 1.2.1.16). Catalysed by succinate-semialdehyde dehydrogenase / glutarate-semialdehyde dehydrogenase: LT972_00785, LT972_06085.
- Succinate semialdehyde => Succinate. Succinate semialdehyde + NADP+ + H2O <=> Succinate + NADPH + H+ (R00714, EC 1.2.1.16, 1.2.1.79). Catalysed by succinate-semialdehyde dehydrogenase / glutarate-semialdehyde dehydrogenase: LT972_00785, LT972_06085.

The pathway described above: Tyrosine metabolism - Halobacterium litoreum
KEGG pathway hlu00350
Class: Metabolism > Amino acid metabolism
